Organism: Solihabitans fulvus. Proteins placed by automatic annotation (unreviewed entries).

Sub-pathway: dUMP from dCTP
Step 1 of 1: dCTP deaminase (dUMP-forming) (EC 3.5.4.30). Genes: dcd (F0L68_39845, A0A5B2WCB0)
  dCTP + 2 H2O = dUMP + NH4(+) + diphosphate [RHEA:19205]

Sub-pathway: dUMP from dCTP (dUTP route)
Step 2 of 2: dUTP diphosphatase (EC 3.6.1.23). Genes: dut (F0L68_29665, A0A5B2WVK5)
  dUTP + H2O = dUMP + diphosphate + H(+) [RHEA:10248]

Pathway: dUMP biosynthesis (pyrimidine metabolism) in Solihabitans fulvus.
